Pathway: Mannose type O-glycan biosynthesis - Pichia kudriavzevii
KEGG pathway pkz00515
Organism: Pichia kudriavzevii (Eukaryotes > Fungi > Ascomycetes > Pichiomycetes)
The steps and any description are KEGG's general ones. This genome's genes are matched to them by orthology.
Class: Metabolism > Glycan biosynthesis and metabolism

Reactions
- Dolichyl phosphate D-mannose + [Protein]-L-serine => (Man)1 (Ser/Thr)1. Dolichyl phosphate D-mannose + [Protein]-L-serine <=> Dolichyl phosphate + G13027 (R07620, EC 2.4.1.109). Catalysed by dolichyl-phosphate-mannose-protein mannosyltransferase: C5L36_0B09280, C5L36_0A10840, C5L36_0E01060, C5L36_0E01790, C5L36_0B08390.
